Organism: Muntiacus muntjak. Proteins placed by automatic annotation (unreviewed entries).

Sub-pathway: nicotinamide D-ribonucleotide from 5-phospho-alpha-D-ribose 1-diphosphate and nicotinamide
Step 1 of 1: nicotinamide phosphoribosyltransferase (EC 2.4.2.12). Genes: FD754_022162 (A0A5N3V7X3)
  beta-nicotinamide D-ribonucleotide + diphosphate = 5-phospho-alpha-D-ribose 1-diphosphate + nicotinamide + H(+) [RHEA:16149]

Sub-pathway: nicotinate D-ribonucleotide from nicotinate
Step 1 of 1: nicotinate phosphoribosyltransferase (EC 6.3.4.21). Genes: FD754_002026 (A0A5N3W835)
  5-phospho-alpha-D-ribose 1-diphosphate + nicotinate + ATP + H2O = nicotinate beta-D-ribonucleotide + ADP + phosphate + diphosphate [RHEA:36163]

Sub-pathway: quinolinate from L-kynurenine
Step 1 of 3: kynurenine 3-monooxygenase (EC 1.14.13.9). Genes: KMO (FD754_022540, A0A5N3V8S5)
  L-kynurenine + NADPH + O2 + H(+) = 3-hydroxy-L-kynurenine + NADP(+) + H2O [RHEA:20545]
Step 3 of 3: 3-hydroxyanthranilate 3,4-dioxygenase (EC 1.13.11.6). Genes: HAAO (FD754_003368, A0A5N3WBY8)
  3-hydroxyanthranilate + O2 = (2Z,4Z)-2-amino-3-carboxymuconate 6-semialdehyde [RHEA:17953]

Sub-pathway: nicotinate D-ribonucleotide from quinolinate
Step 1 of 1: nicotinate-nucleotide diphosphorylase (carboxylating) (EC 2.4.2.19). Genes: FD754_011257 (A0A5N3VB16)
  nicotinate beta-D-ribonucleotide + CO2 + diphosphate = quinolinate + 5-phospho-alpha-D-ribose 1-diphosphate + 2 H(+) [RHEA:12733]

Sub-pathway: deamido-NAD(+) from nicotinate D-ribonucleotide
Step 1 of 1: nicotinate-nucleotide adenylyltransferase (EC 2.7.7.18); nicotinamide-nucleotide adenylyltransferase (EC 2.7.7.1). Genes: FD754_018530 (A0A5N3UXT8), FD754_001294 (A0A5N3W877), FD754_005397 (A0A5N3WHL6)
  nicotinate beta-D-ribonucleotide + ATP + H(+) = deamido-NAD(+) + diphosphate [RHEA:22860]
  beta-nicotinamide D-ribonucleotide + ATP + H(+) = diphosphate + NAD(+) [RHEA:21360]

Sub-pathway: NAD(+) from deamido-NAD(+) (L-Gln route)
Step 1 of 1: NAD(+) synthase (glutamine-hydrolyzing) (EC 6.3.5.1). Genes: FD754_002372 (A0A5N3WD47)
  deamido-NAD(+) + L-glutamine + ATP + H2O = L-glutamate + AMP + diphosphate + NAD(+) + H(+) [RHEA:24384]

Pathway: NAD(+) biosynthesis (cofactor biosynthesis) in Muntiacus muntjak.
